MapMan bin: Redox homeostasis > thiol-based redox regulation > thioredoxin reductase activities
Species: Oryza sativa Japonica Group
Database: MapMan bin assignment (MapMan store resource 541)
Identifier: 10.4.1
Parent bin: Redox homeostasis > thiol-based redox regulation
Child terms with annotated genes: Redox homeostasis > thiol-based redox regulation > thioredoxin reductase activities > NADPH-dependent thioredoxin reductase (NTRC) (4); Redox homeostasis > thiol-based redox regulation > thioredoxin reductase activities > ferredoxin-dependent thioredoxin reductase (FTR) complex (3)

Redox homeostasis > thiol-based redox regulation > thioredoxin reductase activities > NADPH-dependent thioredoxin reductase (NTRC) (4):
LOC4330505, LOC4340912, LOC4344159, LOC_Os04g44260

Redox homeostasis > thiol-based redox regulation > thioredoxin reductase activities > ferredoxin-dependent thioredoxin reductase (FTR) complex (3):
- LOC4330096 (ferredoxin-thioredoxin reductase, variable chain)
- LOC4336471 (ferredoxin-thioredoxin reductase, variable chain)
- LOC4346508 (ferredoxin-thioredoxin reductase catalytic chain, chloroplastic-like)
